Organism: Beta vulgaris subsp. vulgaris
Source: MapMan bin assignment (MapMan store resource 534)

Genes assigned to this bin (21):
bv1_014070_tyyu, bv1_017950_nniq, bv2_025120_nfyw, bv2_029220_pmwx, bv3_055630_uscx, bv3_057940_zimw, bv3_063570_fwmi, bv4_088920_wowj, bv4_090700_wpss, bv5_108960_gmfw, bv5_121610_ifwq, bv6_135540_zzix, bv7_160440_owiq, bv7_161060_tkgh, bv7_163240_rnmu, bv7_168190_hcrd, bv7_168210_rahy, bv7_168220_tqgd, bv9_202790_ryzs, bv9_221660_kgaw, bv_007700_dogf

MapMan bin: Protein modification > protein folding > protein folding catalyst (FKBP)
Identifier: 18.13.2
Parent bin: Protein modification > protein folding
